D-alanine biosynthesis in Acidiphilium rubrum

Class: Amino-acid biosynthesis. Proteins placed by automatic annotation (unreviewed entries).

Sub-pathway: D-alanine from L-alanine
Step 1 of 1: alanine racemase (EC 5.1.1.1). Genes: SAMN05421828_1015 (A0A8G2CH87)
  L-alanine = D-alanine [RHEA:20249]
